Glycolysis in Planococcus citreus

Class: Carbohydrate degradation. Proteins placed by automatic annotation (unreviewed entries).

Sub-pathway: D-glyceraldehyde 3-phosphate and glycerone phosphate from D-glucose
Step 2 of 4: glucose-6-phosphate isomerase (EC 5.3.1.9). Genes: pgi (DFR62_2471, A0A497YIJ7)
  alpha-D-glucose 6-phosphate = beta-D-fructose 6-phosphate [RHEA:11816]
Step 3 of 4: 6-phosphofructokinase (EC 2.7.1.11). Genes: pfkA (DFR62_3090, A0A497YF88)
  beta-D-fructose 6-phosphate + ATP = beta-D-fructose 1,6-bisphosphate + ADP + H(+) [RHEA:16109]
Step 4 of 4: fructose-bisphosphate aldolase (EC 4.1.2.13). Genes: fda (DFR62_2410, A0A497YI42)
  beta-D-fructose 1,6-bisphosphate = D-glyceraldehyde 3-phosphate + dihydroxyacetone phosphate [RHEA:14729]

Sub-pathway: D-glyceraldehyde 3-phosphate from glycerone phosphate
Step 1 of 1: triose-phosphate isomerase (EC 5.3.1.1). Genes: tpiA (DFR62_3007, A0A497YMX0)
  D-glyceraldehyde 3-phosphate = dihydroxyacetone phosphate [RHEA:18585]

Sub-pathway: pyruvate from D-glyceraldehyde 3-phosphate
Step 2 of 5: phosphoglycerate kinase (EC 2.7.2.3). Genes: pgk (DFR62_3006, A0A497YJT9)
  (2R)-3-phosphoglycerate + ATP = (2R)-3-phospho-glyceroyl phosphate + ADP [RHEA:14801]
Step 3 of 5: phosphoglycerate mutase (2,3-diphosphoglycerate-dependent) (EC 5.4.2.11); phosphoglycerate mutase (2,3-diphosphoglycerate-independent) (EC 5.4.2.12). Genes: gpmI (DFR62_3008, A0A497YEJ0)
  (2R)-2-phosphoglycerate = (2R)-3-phosphoglycerate [RHEA:15901]
Step 4 of 5: phosphopyruvate hydratase (EC 4.2.1.11). Genes: eno (DFR62_3009, A0A497YCP3)
  (2R)-2-phosphoglycerate = phosphoenolpyruvate + H2O [RHEA:10164]
Step 5 of 5: pyruvate kinase (EC 2.7.1.40). Genes: DFR62_3089 (A0A497YDC0)
  pyruvate + ATP = phosphoenolpyruvate + ADP + H(+) [RHEA:18157]
